Pathway: Benzoate degradation - Amycolatopsis methanolica
KEGG pathway amq00362
Organism: Amycolatopsis methanolica (Prokaryotes > Bacteria > Actinomycetota > Amycolatopsis)
Genes are placed on KEGG's reference pathway by orthology. The organism may not use every step.
Class: Metabolism > Xenobiotics biodegradation and metabolism

[Catechol ortho-cleavage, catechol => 3-oxoadipate (module M00568, complete in this genome)]
(1) Catechol => cis,cis-Muconate. Catechol + Oxygen <=> cis,cis-Muconate (R00817, EC 1.13.11.1). Catalysed by catechol 1,2-dioxygenase: catA (AMETH_2175).
(2) cis,cis-Muconate <=> (S)-5-Oxo-2,5-dihydrofuran-2-acetate (R06989, EC 5.5.1.1). Catalysed by muconate cycloisomerase: menC (AMETH_6116).
(3) (S)-5-Oxo-2,5-dihydrofuran-2-acetate <=> 2-Oxo-2,3-dihydrofuran-5-acetate (R06990, EC 5.3.3.4). Catalysed by muconolactone D-isomerase: catC (AMETH_2174).
(4) 2-Oxo-2,3-dihydrofuran-5-acetate => 3-Oxoadipate. 2-Oxo-2,3-dihydrofuran-5-acetate + H2O <=> 3-Oxoadipate (R02991, EC 3.1.1.24). Catalysed by 3-oxoadipate enol-lactonase: catD2 (AMETH_1613), AMETH_1814, pcaD (AMETH_5392).

[Further reactions]
- Cyclohexane-1-carboxylate => trans-4-Hydroxycyclohexanecarboxylate. Cyclohexane-1-carboxylate + 2 Reduced ferredoxin + Oxygen + 2 H+ <=> trans-4-Hydroxycyclohexanecarboxylate + 2 Oxidized ferredoxin + H2O (R13327, EC 1.14.15.40). Catalysed by 3-phenylpropionate/trans-cinnamate dioxygenase ferredoxin reductase component: hcaD (AMETH_0220), AMETH_3239, hcaD (AMETH_4495), fprD (AMETH_5363), AMETH_6105; ferredoxin, 2Fe-2S: AMETH_0221.
- Catechol => 2-Hydroxymuconate semialdehyde. Catechol + Oxygen <=> 2-Hydroxymuconate semialdehyde (R00816, EC 1.13.11.2). Catalysed by catechol 2,3-dioxygenase: AMETH_1853.
- 2-Hydroxymuconate semialdehyde => 2-Hydroxy-2,4-pentadienoate. 2-Hydroxy-2,4-pentadienoate + Formate <=> 2-Hydroxymuconate semialdehyde + H2O (R02604, EC 3.7.1.9). Catalysed by 2-hydroxymuconate-semialdehyde hydrolase: mhpC (AMETH_2411).
- 2-Hydroxy-2,4-pentadienoate => 4-Hydroxy-2-oxopentanoate. 2-Hydroxy-2,4-pentadienoate + H2O <=> 4-Hydroxy-2-oxopentanoate (R02601, EC 4.2.1.80). Catalysed by 2-keto-4-pentenoate hydratase: AMETH_5436.
- 4-Hydroxy-2-oxopentanoate => Acetaldehyde + Pyruvate. Acetaldehyde + Pyruvate <=> 4-Hydroxy-2-oxopentanoate (R00750, EC 4.1.3.39). Catalysed by 4-hydroxy 2-oxovalerate aldolase: mhpE (AMETH_2976).
- Acetaldehyde <=> Acetyl-CoA. Acetaldehyde + CoA + NAD+ <=> Acetyl-CoA + NADH + H+ (R00228, EC 1.2.1.10). Catalysed by acetaldehyde dehydrogenase: mhpF (AMETH_2975).
- 2-Hydroxymuconate <=> gamma-Oxalocrotonate (R03966, EC 5.3.2.6). Catalysed by 4-oxalocrotonate tautomerase: AMETH_2238.
- gamma-Oxalocrotonate => 2-Hydroxy-2,4-pentadienoate. gamma-Oxalocrotonate <=> 2-Hydroxy-2,4-pentadienoate + CO2 (R02602, EC 4.1.1.77). Catalysed by 2-oxo-3-hexenedioate decarboxylase: AMETH_5437.
- 2-Maleylacetate => 3-Oxoadipate. 3-Oxoadipate + NAD+ <=> 2-Maleylacetate + NADH + H+ (R02988, EC 1.3.1.32). Catalysed by maleylacetate reductase: AMETH_1295.
- 3-Oxoadipyl-CoA => Succinyl-CoA + Acetyl-CoA. Succinyl-CoA + Acetyl-CoA <=> CoA + 3-Oxoadipyl-CoA (R00829, EC 2.3.1.16). Catalysed by acetyl-CoA acyltransferase: fadA (AMETH_1177), fadA (AMETH_2028), fadA (AMETH_3191), fadA (AMETH_4417), fadA (AMETH_4462), fadA (AMETH_4749), atoB (AMETH_4823).
- 2-Maleylacetate => 3-Oxoadipate. 3-Oxoadipate + NADP+ <=> 2-Maleylacetate + NADPH + H+ (R02989, EC 1.3.1.32). Catalysed by maleylacetate reductase: AMETH_1295.
- 3,4-Dihydroxybenzoate => 3-Carboxy-cis,cis-muconate. 3,4-Dihydroxybenzoate + Oxygen <=> 3-Carboxy-cis,cis-muconate (R01631, EC 1.13.11.3). Catalysed by protocatechuate 3,4-dioxygenase, alpha subunit: pcaG (AMETH_5394); protocatechuate 3,4-dioxygenase, beta subunit: pcaH (AMETH_5395).
- 3-Carboxy-cis,cis-muconate => 2-Carboxy-2,5-dihydro-5-oxofuran-2-acetate. 2-Carboxy-2,5-dihydro-5-oxofuran-2-acetate <=> 3-Carboxy-cis,cis-muconate (R03307, EC 5.5.1.2). Catalysed by 3-carboxy-cis,cis-muconate cycloisomerase: pcaB (AMETH_5393).
- 2-Carboxy-2,5-dihydro-5-oxofuran-2-acetate <=> 2-Oxo-2,3-dihydrofuran-5-acetate. 2-Carboxy-2,5-dihydro-5-oxofuran-2-acetate <=> 2-Oxo-2,3-dihydrofuran-5-acetate + CO2 (R03470, EC 4.1.1.44). Catalysed by 4-carboxymuconolactone decarboxylase: pcaC (AMETH_1373), pcaC (AMETH_5391).
- 3,4-Dihydroxybenzoate => 4-Carboxy-2-hydroxymuconate semialdehyde. 3,4-Dihydroxybenzoate + Oxygen <=> 4-Carboxy-2-hydroxymuconate semialdehyde (R01632, EC 1.13.11.8). Catalysed by protocatechuate 4,5-dioxygenase, alpha chain: AMETH_2829; protocatechuate 4,5-dioxygenase, beta chain: mhpB (AMETH_2153), AMETH_2830.
- Parapyruvate => Pyruvate. Parapyruvate <=> 2 Pyruvate (R00008, EC 4.1.3.17). Catalysed by 4-hydroxy-4-methyl-2-oxoglutarate aldolase: AMETH_2206, AMETH_2825, menG (AMETH_3858).
- 4-Hydroxybenzoate <=> 3,4-Dihydroxybenzoate. 4-Hydroxybenzoate + Oxygen + NADPH + H+ <=> 3,4-Dihydroxybenzoate + NADP+ + H2O (R01298, EC 1.14.13.2). Catalysed by p-hydroxybenzoate 3-monooxygenase: pobA (AMETH_4586).
- Benzoyl-CoA => 2,3-Epoxy-2,3-dihydrobenzoyl-CoA. Benzoyl-CoA + NADPH + H+ + Oxygen <=> 2,3-Epoxy-2,3-dihydrobenzoyl-CoA + NADP+ + H2O (R09555, EC 1.14.13.208). Catalysed by benzoyl-CoA 2,3-epoxidase subunit B: AMETH_6479.
- 2,3-Epoxy-2,3-dihydrobenzoyl-CoA => 3,4-Didehydroadipyl-CoA semialdehyde. 2,3-Epoxy-2,3-dihydrobenzoyl-CoA + 2 H2O <=> 3,4-Didehydroadipyl-CoA semialdehyde + Formate (R09556, EC 4.1.2.44). Catalysed by benzoyl-CoA-dihydrodiol lyase: paaG (AMETH_6480).
- 3-Hydroxypimeloyl-CoA => 3-Oxopimeloyl-CoA. 3-Hydroxypimeloyl-CoA + NAD+ <=> 3-Oxopimeloyl-CoA + NADH + H+ (R05305, EC 1.1.1.35). Catalysed by 3-hydroxyacyl-CoA dehydrogenase / enoyl-CoA hydratase / 3-hydroxybutyryl-CoA epimerase: fadB (AMETH_4554), fadB (AMETH_5716).
- 3-Oxopimeloyl-CoA => Glutaryl-CoA. 3-Oxopimeloyl-CoA + CoA <=> Glutaryl-CoA + Acetyl-CoA (R05586, EC 2.3.1.16). Catalysed by acetyl-CoA acyltransferase: fadA, atoB.
- Glutaryl-CoA => Crotonoyl-CoA. Glutaryl-CoA + Electron-transferring flavoprotein <=> Crotonoyl-CoA + Reduced electron-transferring flavoprotein + CO2 (R02488, EC 1.3.8.6). Catalysed by glutaryl-CoA dehydrogenase: gcdH (AMETH_1762), gcdH (AMETH_6179).
- Crotonoyl-CoA => (S)-3-Hydroxybutanoyl-CoA. (S)-3-Hydroxybutanoyl-CoA <=> Crotonoyl-CoA + H2O (R03026, EC 4.2.1.17). Catalysed by enoyl-CoA hydratase: paaG (AMETH_0503), paaG (AMETH_5522); 3-hydroxyacyl-CoA dehydrogenase / enoyl-CoA hydratase / 3-hydroxybutyryl-CoA epimerase: fadB.
- (S)-3-Hydroxybutanoyl-CoA => Acetoacetyl-CoA. (S)-3-Hydroxybutanoyl-CoA + NADP+ <=> Acetoacetyl-CoA + NADPH + H+ (R01976, EC 1.1.1.157). Catalysed by 3-hydroxybutyryl-CoA dehydrogenase: fadB (AMETH_1390), fadB (AMETH_3162), paaH (AMETH_4261), fadB2 (AMETH_6905).
- Acetoacetyl-CoA => Acetyl-CoA. 2 Acetyl-CoA <=> CoA + Acetoacetyl-CoA (R00238, EC 2.3.1.16, 2.3.1.9). Catalysed by acetyl-CoA C-acetyltransferase: fadA (AMETH_2792), AMETH_3172, AMETH_3225, fadA (AMETH_3756), fadA, catF (AMETH_4504), atoB (AMETH_4553), atoB (AMETH_4819), atoB, atoB (AMETH_5548), atoB (AMETH_5717), atoB (AMETH_5892), atoB (AMETH_6959); acetyl-CoA acyltransferase: fadA, atoB.
- 4-Methoxybenzoate => 4-Hydroxybenzoate. 4-Methoxybenzoate + Reduced acceptor + Oxygen <=> 4-Hydroxybenzoate + Formaldehyde + Acceptor + H2O (R01306, EC 1.14.99.15). Catalysed by 4-methoxybenzoate monooxygenase (O-demethylating): cypA (AMETH_2741).
- 3-Hydroxybenzoate => 2,5-Dihydroxybenzoate. 3-Hydroxybenzoate + Oxygen + NADH + H+ <=> 2,5-Dihydroxybenzoate + NAD+ + H2O (R02589, EC 1.14.13.24). Catalysed by 3-hydroxybenzoate 6-monooxygenase: AMETH_4245.
- 2-Pyrone-4,6-dicarboxylate => (1E)-4-Oxobut-1-ene-1,2,4-tricarboxylate. 2-Pyrone-4,6-dicarboxylate + H2O <=> (1E)-4-Oxobut-1-ene-1,2,4-tricarboxylate (R04277, EC 3.1.1.57). Catalysed by 2-pyrone-4,6-dicarboxylate lactonase: ligI (AMETH_1375), ligI (AMETH_3608).
- (1E)-4-Oxobut-1-ene-1,2,4-tricarboxylate => 4-Carboxy-4-hydroxy-2-oxoadipate. 4-Carboxy-4-hydroxy-2-oxoadipate <=> (1E)-4-Oxobut-1-ene-1,2,4-tricarboxylate + H2O (R04478, EC 4.2.1.83). Catalysed by 4-oxalmesaconate hydratase: AMETH_3607; 4-oxalomesaconate hydratase: AMETH_2826.
- 4-Carboxy-4-hydroxy-2-oxoadipate <=> Oxaloacetate + Pyruvate (R00350, EC 4.1.3.17). Catalysed by 4-hydroxy-4-methyl-2-oxoglutarate aldolase: AMETH_2206, AMETH_2825, menG.
- (1E)-4-Oxobut-1-ene-1,2,4-tricarboxylate <=> (1E,3E)-4-Hydroxybuta-1,3-diene-1,2,4-tricarboxylate (R07839, EC 5.3.2.8). Catalysed by 4-oxalomesaconate tautomerase: AMETH_2205.
- 3-Sulfocatechol => 2-Hydroxymuconate. 3-Sulfocatechol + Oxygen + H2O <=> 2-Hydroxymuconate + Sulfite (R07795, EC 1.13.11.2). Catalysed by catechol 2,3-dioxygenase: AMETH_1853.
- Benzoate => (1R,6S)-1,6-Dihydroxycyclohexa-2,4-diene-1-carboxylate. Benzoate + NADH + H+ + Oxygen <=> (1R,6S)-1,6-Dihydroxycyclohexa-2,4-diene-1-carboxylate + NAD+ (R05621, EC 1.14.12.10). Catalysed by benzoate/toluate 1,2-dioxygenase subunit alpha: benA (AMETH_2178); benzoate/toluate 1,2-dioxygenase subunit beta: benB (AMETH_2179); benzoate/toluate 1,2-dioxygenase reductase component: AMETH_2180.
- Benzoate => (1R,6S)-1,6-Dihydroxycyclohexa-2,4-diene-1-carboxylate. Benzoate + NADPH + H+ + Oxygen <=> (1R,6S)-1,6-Dihydroxycyclohexa-2,4-diene-1-carboxylate + NADP+ (R05622, EC 1.14.12.10). Catalysed by benzoate/toluate 1,2-dioxygenase subunit alpha: benA; benzoate/toluate 1,2-dioxygenase subunit beta: benB; benzoate/toluate 1,2-dioxygenase reductase component: AMETH_2180.

[Compounds on the reference map, across all species]
Pyruvate; Acetyl-CoA; Oxaloacetate; Acetaldehyde; Catechol; Succinyl-CoA; Phenol; 4-Hydroxybenzoate; Benzoate; 2,3-Dihydroxybenzoate; 3,4-Dihydroxybenzoate; Acetoacetyl-CoA; Benzoyl-CoA; Glutaryl-CoA; Hydroquinone; 3-Hydroxybenzoate; 2-Hydroxy-2,4-pentadienoate; 2,5-Dihydroxybenzoate; 2-Hydroxymuconate semialdehyde; 3-Oxoadipate; Crotonoyl-CoA; Pimeloyl-CoA; (S)-3-Hydroxybutanoyl-CoA; 3-Carboxy-cis,cis-muconate; 2-Carboxy-2,5-dihydro-5-oxofuran-2-acetate; Benzene; Resorcinol; 2-Maleylacetate; 3-Oxoadipyl-CoA; Glutaconyl-1-CoA; cis,cis-Muconate; 2-Hydroxymuconate; 4-Methoxybenzoate; Benzene-1,2,4-triol; 4-Hydroxybenzoyl-CoA; gamma-Oxalocrotonate; 2-Oxo-2,3-dihydrofuran-5-acetate; 4-Hydroxy-2-oxopentanoate; 2-Pyrone-4,6-dicarboxylate; 3-Hydroxy-cis,cis-muconate; 4-Oxocyclohexanecarboxylate; cis-1,2-Dihydrobenzene-1,2-diol; 4-Carboxy-4-hydroxy-2-oxoadipate; (1E,3E)-4-Hydroxybuta-1,3-diene-1,2,4-tricarboxylate; trans-4-Hydroxycyclohexanecarboxylate; (1E)-4-Oxobut-1-ene-1,2,4-tricarboxylate; 3-Carboxy-2-hydroxymuconate semialdehyde; 4-Carboxy-2-hydroxymuconate semialdehyde; 3-Carboxy-2,5-dihydro-5-oxofuran-2-acetate; 2-Hydroxy-2-hydropyrone-4,6-dicarboxylate; Parapyruvate; 4-Methylene-2-oxoglutarate; (1R,6S)-1,6-Dihydroxycyclohexa-2,4-diene-1-carboxylate; Cyclohexa-1,5-diene-1-carbonyl-CoA; 2-Aminobenzenesulfonate; 3-Sulfocatechol; 3-Hydroxypimeloyl-CoA; 3-Oxopimeloyl-CoA; 6-Carboxyhex-2-enoyl-CoA; 6-Hydroxycyclohex-1-ene-1-carbonyl-CoA; Cyclohexa-2,5-diene-1-carbonyl-CoA; Cyclohexa-1,4-diene-1-carbonyl-CoA; Cyclohex-1-ene-1-carbonyl-CoA; 2-Hydroxycyclohexane-1-carbonyl-CoA; 2-Oxocyclohexane-1-carbonyl-CoA; 6-Oxocyclohex-1-ene-1-carbonyl-CoA; Cyclohexane-1-carboxylate; Cyclohexane-1-carbonyl-CoA; 5-Carboxy-2-pentenoyl-CoA; (S)-5-Oxo-2,5-dihydrofuran-2-acetate; 3,4-Didehydroadipyl-CoA; 3,4-Didehydroadipyl-CoA semialdehyde; 2,3-Epoxy-2,3-dihydrobenzoyl-CoA; 2,6-Dihydroxybenzoate; cis-4-Hydroxycyclohexane-1-carboxylate; 4-Oxocyclohex-2-ene-1-carboxylate; 4-Oxocyclohex-2,5-dienecarboxylate

[Modules complete in this genome]
- Catechol ortho-cleavage, catechol => 3-oxoadipate (M00568)
- Catechol meta-cleavage, catechol => acetyl-CoA / 4-methylcatechol => propanoyl-CoA (M00569)

[Related pathways]
- Glycolysis / Gluconeogenesis; Citrate cycle (TCA cycle); Tyrosine metabolism; Phenylalanine metabolism; Chlorocyclohexane and chlorobenzene degradation; Aminobenzoate degradation; Folate biosynthesis
